DTTP biosynthesis in Caballeronia novacaledonica

Class: Pyrimidine metabolism. Proteins placed by automatic annotation (unreviewed entries).

Member: thymidylate synthase (EC 2.1.1.45). Genes: thyA (NOV72_05607, A0A2U3IDW0)
  dUMP + (6R)-5,10-methylene-5,6,7,8-tetrahydrofolate = 7,8-dihydrofolate + dTMP [RHEA:12104]
